# Human cytomegalovirus infection - Ovis canadensis (bighorn sheep)
KEGG pathway ocan05163
Organism: Ovis canadensis (bighorn sheep) (Eukaryotes > Animals > Mammals > Artiodactyla)
Genes are placed on KEGG's reference pathway by orthology. The organism may not use every step.
Only part of this genome's gene assignments is listed here.
Class: Human Diseases > Infectious disease: viral

Human cytomegalovirus (HCMV) is an enveloped, double-stranded DNA virus that is a member of beta-herpesvirus family. HCMV is best known for causing significant morbidity and mortality in immunocompromised populations. As with other herpesviruses, HCMV gB and gH/gL envelope glycoproteins are essential for virus entry. HCMV gB could activate the PDGFRA, and induce activation of the oncogenic PI3-K/AKT pathway. Though it is unlikely that HCMV by itself can act as an oncogenic factor, HCMV may have an oncomodulatory role, to catalyze an oncogenic process that has already been initiated. US28, one of the four HCMV-encoded vGPCRs (US27, US28, UL33 and UL78), also has a specific role in the oncomodulatory properties. In addition, HCMV has developed numerous mechanisms for manipulating the host immune system. The virally encoded US2, US3, US6 and US11 gene products all interfere with major histocompatibility complex (MHC) class I antigen presentation. HCMV encodes several immediate early (IE) antiapoptotic proteins (IE1, IE2, vMIA and vICA). These proteins might avoid immune clearance of infected tumor cells by cytotoxic lymphocytes and NK cells.

## Interactions and regulation (reference wiring, genes placed by orthology)
* Key: -> activation, -| inhibition, => induced expression, =| repressed expression, --- binding, -+- dissociation, ..> indirect effect, -/- lost interaction, ... state change.
* PDGFRA -> PIK3CD group (PIK3CD, PIK3CA, PIK3CB, PIK3R1, PIK3R2, PIK3R3); GRB2
* GRB2 -> SOS1/SOS2
* SOS1/SOS2 -> KRAS/NRAS
* KRAS/NRAS -> RAF1
* RAF1 -> MAP2K1/MAP2K2 (phosphorylation)
* MAP2K1/MAP2K2 -> MAPK1/MAPK3 (phosphorylation)
* MAPK1/MAPK3 -> ELK1; SP1
* PIK3CD group -> Phosphatidylinositol-3,4,5-trisphosphate
* Phosphatidylinositol-3,4,5-trisphosphate -> AKT3/AKT2/AKT1
* AKT3/AKT2/AKT1 -> IKBKG/CHUK/IKBKB (phosphorylation)
* AKT3/AKT2/AKT1 -| the complex of TSC2 + TSC1
* the complex of TSC2 + TSC1 -| RHEB
* RHEB -> MTOR
* MTOR -| EIF4EBP1 (phosphorylation)
* MTOR -> RPS6KB1/RPS6KB2 (phosphorylation)
* IKBKG/CHUK/IKBKB -> NFKB1/RELA (indirect effect)
* EGFR -> GRB2
* EGFR -> PIK3CD group (indirect effect)
* TNF -> TNFRSF1A
* TNFRSF1A -> the complex of RIPK1 + TRADD + TRAF5 + TRAF2
* the complex of RIPK1 + TRADD + TRAF5 + TRAF2 -> CHUK/IKBKB/IKBKG
* CHUK/IKBKB/IKBKG phosphorylates NFKBIA
* NFKBIA -+- NFKB1/RELA
* NFKB1/RELA => 138414873 [CCL2]; CXCL8; IL6
* the complex of ITGAV + ITGB3 -> SRC
* TBK1 -> IRF3 (phosphorylation)
* IRF3 => 138432671 [IFNB]/138432675 [IFNB]/138434580 [IFNB]
* IL1B -> IL1R1
* IL1R1 -> CHUK/IKBKB/IKBKG (indirect effect)
* GNB1 group (GNB1, GNB2, GNB5, GNG5, GNG7, GNG10, GNG11, GNG14, GNG12, 138415196 [GNG5], 138432811 [GNG10]) -> PIK3CD group
* AKT3/AKT2/AKT1 -> CHUK/IKBKB/IKBKG (phosphorylation)
* GNAQ/GNA11 -> PLCB1 group (PLCB1, PLCB4, PLCB3, PLCB2)
* PLCB1 group -> D-myo-Inositol 1,4,5-trisphosphate; Diacylglycerol
* D-myo-Inositol 1,4,5-trisphosphate -> ITPR1/ITPR2
* Calcium cation -> CALML6 group (CALML6, CALM3, CALM2, CALML4, CALM1, 138417866 [CALM], 138930981 [CALM])
* CALML6 group --- PPP3CB group (PPP3CB, PPP3CC, PPP3CA, PPP3R2, PPP3R1)
* PPP3CB group -> NFATC1/NFATC3/NFATC4 (dephosphorylation)
* NFATC1/NFATC3/NFATC4 => CXCL8; PTGS2
* PTGS2 -> Prostaglandin E2 (indirect effect)
* Prostaglandin E2 -> PTGER1 group (PTGER1, PTGER2, PTGER3, PTGER4)
* PTGER1 group -> GNAS/138417600 [GNAS]; GNAI2/GNAI3/GNAI1; GNB1 group
* PIK3CD group -> AKT3/AKT2/AKT1 (indirect effect)
* AKT3/AKT2/AKT1 -| GSK3B
* GSK3B -| CTNNB1
* CTNNB1 => MYC
* GNAI2/GNAI3/GNAI1 -| ADCY1 group (ADCY1, ADCY2, ADCY3, ADCY4, ADCY5, ADCY6, ADCY7, ADCY8, ADCY9)
* ADCY1 group -> PRKACA/PRKACB (indirect effect)
* PRKACA/PRKACB -> CTNNB1 (indirect effect)
* GNAS/138417600 [GNAS] -> ADCY1 group
* GNA13 -> ARHGEF1/ARHGEF11/ARHGEF12
* ARHGEF1/ARHGEF11/ARHGEF12 -> RHOA
* RHOA -> ROCK1/ROCK2
* ROCK1/ROCK2 -> CTNNB1
* IL6 -> IL6R
* IL6R -> JAK1
* JAK1 -> STAT3
* STAT3 => PTGS2; VEGFA
* GNB1 group -> PLCB1 group
* GNB1 group -> RHOA (indirect effect)
* MAPK13/MAPK11/MAPK12 -> CREB1 group (CREB1, ATF4, CREB3L4, CREB3L1, CREB3, CREB3L2, CREB3L3, CREB5, ATF6B, 138445340 [ATF4]) (indirect effect)
* CXCL12 -> CXCR4
* CXCR4 -> GNB1 group
* PRKACA/PRKACB -> CREB1 group
* Calcium cation -> PRKCA/PRKCB/PRKCG
* PRKCA/PRKCB/PRKCG -> PTK2B (indirect effect)
* PTK2B -> the complex of PTK2 + CRKL/CRK + PXN
* IL10RA/IL10RB -> JAK1
* TAP1/TAP2 --- the complex of PDIA3 + CALR
* MDM2 -| TP53
* TP53 => CDKN1A
* CDKN1A -| CDK4/CDK6
* CDK4/CDK6 phosphorylates RB1
* RB1 -+- E2F1/E2F2
* TNFRSF1A --- TRADD
* TRADD -> FADD
* FADD -> CASP8
* CASP8 -> BID; CASP3
* BID -> BAX; BAK1
* FASLG -> FAS
* FAS -> FADD
* CASP9 -> CASP3

## Genes
* PIK3CD (138416502): phosphatidylinositol-4,5-bisphosphate 3-kinase catalytic subunit alpha/beta/delta [K00922; EC 2.7.1.153]
* PIK3CA (138423491): phosphatidylinositol-4,5-bisphosphate 3-kinase catalytic subunit alpha/beta/delta [K00922; EC 2.7.1.153]
* PIK3CB (138425832): phosphatidylinositol-4,5-bisphosphate 3-kinase catalytic subunit alpha/beta/delta [K00922; EC 2.7.1.153]
* CDK4 (138437472): cyclin-dependent kinase 4 [K02089; EC 2.7.11.22]
* CDK6 (138439120): cyclin-dependent kinase 6 [K02091; EC 2.7.11.22]
* CTNNB1 (138424209): catenin beta 1 [K02105]
* BAX (138419063): apoptosis regulator BAX [K02159]
* CALML6 (138415838): calmodulin [K02183]
* 138417866: calmodulin [K02183]
* CALM3 (138418203): calmodulin [K02183]
* CALM2 (138436962): calmodulin [K02183]
* CALML4 (138443328): calmodulin [K02183]
* CALM1 (138443945): calmodulin [K02183]
* 138930981: calmodulin [K02183]
* CASP3 (138431063): caspase 3 [K02187; EC 3.4.22.56]
* FADD (138427215): FAS-associated death domain protein [K02373]
* NFKB1 (138442363): nuclear factor NF-kappa-B p105 subunit [K02580]
* PIK3R1 (138421834): phosphoinositide-3-kinase regulatory subunit alpha/beta/delta [K02649]
* PIK3R2 (138440105): phosphoinositide-3-kinase regulatory subunit alpha/beta/delta [K02649]
* PIK3R3 (138440360): phosphoinositide-3-kinase regulatory subunit alpha/beta/delta [K02649]
* PRKCA (138414601): classical protein kinase C alpha type [K02677; EC 2.7.11.13]
* RIPK1 (138425277): receptor-interacting serine/threonine-protein kinase 1 [K02861; EC 2.7.11.1]
* GSK3B (138421119): glycogen synthase kinase 3 beta [K03083; EC 2.7.11.26]
* SOS1 (138437019): son of sevenless [K03099]
* SOS2 (138443553): son of sevenless [K03099]
* TNF (138425411): tumor necrosis factor superfamily, member 2 [K03156]
* TNFRSF1A (138437883): tumor necrosis factor receptor superfamily member 1A [K03158]
* TRADD (138418609): tumor necrosis factor receptor type 1-associated DEATH domain protein [K03171]
* TRAF2 (138435304): TNF receptor-associated factor 2 [K03173; EC 2.3.2.27]
* CCR3 (138424254): C-C chemokine receptor type 3 [K04178]
* CCR5 (138424809): C-C chemokine receptor type 5 [K04180]
* CXCR4 (138432824): C-X-C chemokine receptor type 4 [K04189]
* PTGER1 (138440823): prostaglandin E receptor 1 [K04258]
* PTGER2 (138444279): prostaglandin E receptor 2 [K04259]
* PTGER3 (138442669): prostaglandin E receptor 3 [K04260]
* PTGER4 (138421593): prostaglandin E receptor 4 [K04261]
* PRKACA (138440826): protein kinase A [K04345; EC 2.7.11.11]
* PRKACB (138443585): protein kinase A [K04345; EC 2.7.11.11]
* GNG14 (138440881): guanine nucleotide-binding protein G(I)/G(S)/G(O) subunit gamma-12 [K04347]
* GNG12 (138442650): guanine nucleotide-binding protein G(I)/G(S)/G(O) subunit gamma-12 [K04347]
* PPP3CB (138430154): serine/threonine-protein phosphatase 2B catalytic subunit [K04348; EC 3.1.3.16]
* PPP3CC (138433400): serine/threonine-protein phosphatase 2B catalytic subunit [K04348; EC 3.1.3.16]
* PPP3CA (138442368): serine/threonine-protein phosphatase 2B catalytic subunit [K04348; EC 3.1.3.16]
* EGFR (138424380): epidermal growth factor receptor [K04361; EC 2.7.10.1]
* PDGFRA (138442535): platelet-derived growth factor receptor alpha [K04363; EC 2.7.10.1]
* GRB2 (138414544): growth factor receptor-bound protein 2 [K04364]
* RAF1 (138424298): RAF proto-oncogene serine/threonine-protein kinase [K04366; EC 2.7.11.1]
* MAP2K1 (138444295): mitogen-activated protein kinase kinase 1 [K04368; EC 2.7.12.2]
* MAP2K2 (138440265): mitogen-activated protein kinase kinase 2 [K04369; EC 2.7.12.2]
* MAPK1 (138422868): mitogen-activated protein kinase 1/3 [K04371; EC 2.7.11.24]
* MAPK3 (138428981): mitogen-activated protein kinase 1/3 [K04371; EC 2.7.11.24]
* ATF4 (138437921): cyclic AMP-dependent transcription factor ATF-4 [K04374]
* 138445340: cyclic AMP-dependent transcription factor ATF-4 [K04374]
* ELK1 (138931046): ETS domain-containing protein Elk-1 [K04375]
* MYC (138446185): Myc proto-oncogene protein [K04377]
* IL1R1 (138437109): interleukin 1 receptor type I [K04386]
* FASLG (138416478): tumor necrosis factor ligand superfamily member 6 [K04389]
* FAS (138427847): tumor necrosis factor receptor superfamily member 6 [K04390]
* CASP8 (138434119): caspase 8 [K04398; EC 3.4.22.61]
* CASP9 (138416571): caspase 9 [K04399; EC 3.4.22.62]
* CRKL (138422882): C-crk adapter molecule crk [K04438]
* CRK (138447350): C-crk adapter molecule crk [K04438]
* MAPK13 (138425840): p38 MAP kinase [K04441; EC 2.7.11.24]
* MAPK11 (138436199): p38 MAP kinase [K04441; EC 2.7.11.24]
* MAPK12 (138436200): p38 MAP kinase [K04441; EC 2.7.11.24]
* NFATC1 (138428491): nuclear factor of activated T-cells, cytoplasmic 1 [K04446]
* TP53 (138447469): tumor protein p53 [K04451]
* AKT3 (138416431): RAC serine/threonine-protein kinase [K04456; EC 2.7.11.1]
* AKT2 (138418135): RAC serine/threonine-protein kinase [K04456; EC 2.7.11.1]
* AKT1 (138423522): RAC serine/threonine-protein kinase [K04456; EC 2.7.11.1]
* CHUK (138427568): inhibitor of nuclear factor kappa-B kinase subunit alpha [K04467; EC 2.7.11.10]
* RHOA (138424876): Ras homolog gene family, member A [K04513]
* ROCK1 (138428290): Rho-associated protein kinase 1 [K04514; EC 2.7.11.39]
* IL1B (138435556): interleukin 1 beta [K04519]
* GNB1 (138416534): guanine nucleotide-binding protein G(I)/G(S)/G(T) subunit beta-1 [K04536]
* GNB2 (138429017): guanine nucleotide-binding protein G(I)/G(S)/G(T) subunit beta-2 [K04537]
* GNB5 (138443678): guanine nucleotide-binding protein subunit beta-5 [K04539]
* 138415196: guanine nucleotide-binding protein G(I)/G(S)/G(O) subunit gamma-5 [K04542]
* GNG5 (138443653): guanine nucleotide-binding protein G(I)/G(S)/G(O) subunit gamma-5 [K04542]
* GNG7 (138441107): guanine nucleotide-binding protein G(I)/G(S)/G(O) subunit gamma-7 [K04543]
* 138432811: guanine nucleotide-binding protein G(I)/G(S)/G(O) subunit gamma-10 [K04545]
* GNG10 (138433215): guanine nucleotide-binding protein G(I)/G(S)/G(O) subunit gamma-10 [K04545]
* GNG11 (138438761): guanine nucleotide-binding protein G(I)/G(S)/G(O) subunit gamma-11 [K04546]
* GNAI2 (138424379): guanine nucleotide-binding protein G(i) subunit alpha [K04630]
* GNAI3 (138432154): guanine nucleotide-binding protein G(i) subunit alpha [K04630]
* GNAI1 (138439242): guanine nucleotide-binding protein G(i) subunit alpha [K04630]
* GNAS (138417599): guanine nucleotide-binding protein G(s) subunit alpha [K04632]
* 138417600: guanine nucleotide-binding protein G(s) subunit alpha [K04632]
* GNAQ (138433510): guanine nucleotide-binding protein G(q) subunit alpha [K04634]
* GNA11 (138441068): guanine nucleotide-binding protein subunit alpha-11 [K04635]
* GNA13 (138414595): guanine nucleotide-binding protein subunit alpha-13 [K04639]
* SP1 (138435734): transcription factor Sp1 [K04684]
* RPS6KB1 (138414846): ribosomal protein S6 kinase beta [K04688; EC 2.7.11.1]
* RPS6KB2 (138426509): ribosomal protein S6 kinase beta [K04688; EC 2.7.11.1]
* STAT3 (138447597): signal transducer and activator of transcription 3 [K04692]
* BID (138437904): BH3 interacting domain death agonist [K04726]
* NFKBIA (138423145): NF-kappa-B inhibitor alpha [K04734]
* RELA (138427043): transcription factor p65 [K04735]
* ITPR1 (138424611): inositol 1,4,5-triphosphate receptor type 1 [K04958]
* ITPR2 (138437716): inositol 1,4,5-triphosphate receptor type 2 [K04959]
* CXCR2 (138434190): C-X-C chemokine receptor type 2 [K05050]
* IL6R (138415215): interleukin 6 receptor [K05055]
* IL10RA (138421274): interleukin 10 receptor alpha [K05134]
* IL10RB (138418136): interleukin 10 receptor beta [K05135]
* IL6 (138439207): interleukin 6 [K05405]
* TBK1 (138437440): TANK-binding kinase 1 [K05410; EC 2.7.11.10]
* IRF3 (138419084): interferon regulatory factor 3 [K05411]
* 138432671: interferon beta-2-like [K05415]
* 138432675: interferon beta-2-like [K05415]
* 138434580: interferon beta-2 [K05415]
* VEGFA (138426009): vascular endothelial growth factor A [K05448]
* CX3CL1 (138419787): C-X3-C motif chemokine 1 [K05508]
* TAP1 (138425793): ATP-binding cassette, subfamily B (MDR/TAP), member 2 [K05653; EC 7.4.2.14]
* TAP2 (138425452): ATP-binding cassette, subfamily B (MDR/TAP), member 3 [K05654; EC 7.4.2.14]
* SRC (138417162): tyrosine-protein kinase Src [K05704; EC 2.7.10.2]
* PTK2 (138446144): focal adhesion kinase 1 [K05725; EC 2.7.10.2]
* PXN (138422745): paxillin [K05760]
* PLCB1 (138416905): phosphatidylinositol phospholipase C, beta [K05858; EC 3.1.4.11]
* PLCB4 (138416907): phosphatidylinositol phospholipase C, beta [K05858; EC 3.1.4.11]
* PLCB3 (138426985): phosphatidylinositol phospholipase C, beta [K05858; EC 3.1.4.11]
* PLCB2 (138443504): phosphatidylinositol phospholipase C, beta [K05858; EC 3.1.4.11]
* CREB1 (138434151): cyclic AMP-responsive element-binding protein 1 [K05870]
* PTK2B (138433375): focal adhesion kinase 2 [K05871; EC 2.7.10.2]
* PPP3R2 (138434517): serine/threonine-protein phosphatase 2B regulatory subunit [K06268]
* PPP3R1 (138436801): serine/threonine-protein phosphatase 2B regulatory subunit [K06268]
* ITGAV (138433785): integrin alpha V [K06487]
* ITGB3 (138414369): integrin beta 3 [K06493]
* RB1 (138446487): retinoblastoma-associated protein [K06618]
* CDKN1A (138425505): cyclin-dependent kinase inhibitor 1A [K06625]
* MDM2 (138437407): E3 ubiquitin-protein ligase Mdm2 [K06643; EC 2.3.2.27]
* MTOR (138416056): serine/threonine-protein kinase mTOR [K07203; EC 2.7.11.1]
* EIF4EBP1 (138431127): eukaryotic translation initiation factor 4E binding protein 1 [K07205]
* TSC1 (138436484): tuberous sclerosis 1 [K07206]
* TSC2 (138429460): tuberous sclerosis 2 [K07207]
* RHEB (138439651): Ras homolog enriched in brain [K07208]
* IKBKB (138430744): inhibitor of nuclear factor kappa-B kinase subunit beta [K07209; EC 2.7.11.10]
* IKBKG (138930348): inhibitor of nuclear factor kappa-B kinase subunit gamma [K07210]
* ARHGEF12 (138421301): Rho guanine nucleotide exchange factor 12 [K07532]
* KRAS (138437725): GTPase KRas [K07827]
* NRAS (138446533): GTPase NRas [K07828]
* ADCY1 (138438866): adenylate cyclase 1 [K08041; EC 4.6.1.1]
* ADCY2 (138421786): adenylate cyclase 2 [K08042; EC 4.6.1.1]
* ADCY3 (138436714): adenylate cyclase 3 [K08043; EC 4.6.1.1]
* ADCY4 (138443374): adenylate cyclase 4 [K08044; EC 4.6.1.1]
* ADCY5 (138421320): adenylate cyclase 5 [K08045; EC 4.6.1.1]
* ADCY6 (138435803): adenylate cyclase 6 [K08046; EC 4.6.1.1]
* ADCY7 (138418442): adenylate cyclase 7 [K08047; EC 4.6.1.1]
* ADCY8 (138446174): adenylate cyclase 8 [K08048; EC 4.6.1.1]
* ADCY9 (138429305): adenylate cyclase 9 [K08049; EC 4.6.1.1]
* PDIA3 (138423210): protein disulfide-isomerase A3 [K08056; EC 5.3.4.1]
* CALR (138440837): calreticulin [K08057]
* CREB5 (138438823): cyclic AMP-responsive element-binding protein 5 [K09047]
* CREB3L4 (138415003): cyclic AMP-responsive element-binding protein 3 [K09048]
* CREB3L1 (138420682): cyclic AMP-responsive element-binding protein 3 [K09048]
* CREB3 (138433482): cyclic AMP-responsive element-binding protein 3 [K09048]
* CREB3L2 (138439539): cyclic AMP-responsive element-binding protein 3 [K09048]
* CREB3L3 (138440262): cyclic AMP-responsive element-binding protein 3 [K09048]
* ATF6B (138425510): cyclic AMP-dependent transcription factor ATF-6 beta [K09049]
* E2F2 (138434399): transcription factor E2F2 [K09389]
* TRAF5 (138415753): TNF receptor-associated factor 5 [K09849]
* CXCL8 (138442165): interleukin 8 [K10030]
* CXCL12 (138430226): C-X-C motif chemokine 12 [K10031]
* JAK1 (138442403): Janus kinase 1 [K11217; EC 2.7.10.2]
* PTGS2 (138415729): prostaglandin-endoperoxide synthase 2 [K11987; EC 1.14.99.1]
* ARHGEF1 (138418907): Rho guanine nucleotide exchange factor 1 [K12330]
* ARHGEF11 (138415991): Rho guanine nucleotide exchange factor 11 [K12331]
* CCL4 (138414860): C-C motif chemokine 4 [K12964]
* BAK1 (138425733): Bcl-2 homologous antagonist/killer [K14021]
* 138414873: C-C motif chemokine 2 [K14624]
* NFATC3 (138418629): nuclear factor of activated T-cells, cytoplasmic 3 [K17333]
* NFATC4 (138443372): nuclear factor of activated T-cells, cytoplasmic 4 [K17334]
* ROCK2 (138436673): Rho-associated protein kinase 2 [K17388; EC 2.7.11.39]
* E2F1 (138417659): transcription factor E2F1 [K17454]
* PRKCB (138429162): classical protein kinase C beta type [K19662; EC 2.7.11.13]
* PRKCG (138418278): classical protein kinase C gamma type [K19663; EC 2.7.11.13]
